Thiamine diphosphate biosynthesis in Albidovulum inexpectatum

Class: Cofactor biosynthesis. Proteins placed by automatic annotation (unreviewed entries).

Sub-pathway: thiamine phosphate from 4-amino-2-methyl-5-diphosphomethylpyrimidine and 4-methyl-5-(2-phosphoethyl)-thiazole
Step 1 of 1: thiamine phosphate synthase (EC 2.5.1.3). Genes: thiE (LV82_01568, A0A2S5JH41)
  4-methyl-5-(2-phosphooxyethyl)-thiazole + 4-amino-2-methyl-5-(diphosphooxymethyl)pyrimidine + H(+) = thiamine phosphate + diphosphate [RHEA:22328]
  2-(2-carboxy-4-methylthiazol-5-yl)ethyl phosphate + 4-amino-2-methyl-5-(diphosphooxymethyl)pyrimidine + 2 H(+) = thiamine phosphate + CO2 + diphosphate [RHEA:47848]
  2-[(2R,5Z)-2-carboxy-4-methylthiazol-5(2H)-ylidene]ethyl phosphate + 4-amino-2-methyl-5-(diphosphooxymethyl)pyrimidine + 2 H(+) = thiamine phosphate + CO2 + diphosphate [RHEA:47844]

Not placed at a step:
Member: phosphomethylpyrimidine synthase (EC 4.1.99.17). Genes: thiC (LV82_01572, A0A2S5JHD0)
  5-amino-1-(5-phospho-beta-D-ribosyl)imidazole + S-adenosyl-L-methionine = 4-amino-2-methyl-5-(phosphooxymethyl)pyrimidine + CO + 5'-deoxyadenosine + formate + L-methionine + 3 H(+) [RHEA:24840]
Member: thiazole synthase (EC 2.8.1.10). Genes: thiG (LV82_01569, A0A2S5JH40)
  [ThiS sulfur-carrier protein]-C-terminal-Gly-aminoethanethioate + 2-iminoacetate + 1-deoxy-D-xylulose 5-phosphate = [ThiS sulfur-carrier protein]-C-terminal Gly-Gly + 2-[(2R,5Z)-2-carboxy-4-methylthiazol-5(2H)-ylidene]ethyl phosphate + 2 H2O + H(+) [RHEA:26297]
Other members. Genes: LV82_01567 (A0A2S5JHR7)
